# Solute transport > carrier-mediated transport > MFS superfamily > DHA-1 family > phosphate transporter (PHT5)

Organism: Arabidopsis thaliana
Source: MapMan bin assignment (PLAZA 5.0)

Genes assigned to this bin (3):
- AT4G11810 (Major Facilitator Superfamily with SPX (SYG1/Pho81/XPR1) domain-containing protein)
- AT4G22990 (Major Facilitator Superfamily with SPX (SYG1/Pho81/XPR1) domain-containing protein)
- AT1G63010 (Major Facilitator Superfamily with SPX (SYG1/Pho81/XPR1) domain-containing protein)

Identifier: 24.2.2.2.3
Parent bin: Solute transport > carrier-mediated transport > MFS superfamily > DHA-1 family
